FMN biosynthesis in Mycobacterium lacus

Class: Cofactor biosynthesis. Proteins placed by automatic annotation (unreviewed entries).

Sub-pathway: FMN from riboflavin (ATP route)
Step 1 of 1: riboflavin kinase (EC 2.7.1.26); FAD synthase (EC 2.7.7.2). Genes: ribF (MLAC_27140, A0A7I7NLM2)
  riboflavin + ATP = FMN + ADP + H(+) [RHEA:14357]
  FMN + ATP + H(+) = FAD + diphosphate [RHEA:17237]
